Arginine biosynthesis - Formosa bonchosmolovskayae
KEGG pathway fbh00220
Organism: Formosa bonchosmolovskayae (Prokaryotes > Bacteria > Bacteroidota > Formosa)
Genes are placed on KEGG's reference pathway by orthology. The organism may not use every step.
Only part of this genome's gene assignments is listed here.
Class: Metabolism > Amino acid metabolism

Reactions
  L-Glutamine => Carbamoyl phosphate. 2 ATP + L-Glutamine + HCO3- + H2O <=> 2 ADP + Orthophosphate + L-Glutamate + Carbamoyl phosphate (R00575, EC 6.3.5.5). Catalysed by carbamoyl-phosphate synthase large subunit: carB (ACKC83_10015).
  L-Glutamine => Ammonia. L-Glutamine + H2O <=> L-Glutamate + Ammonia (R00256, EC 6.3.5.5). Catalysed by carbamoyl-phosphate synthase large subunit: carB.
